One subsystem of AGORA2 Pseudomonas aeruginosa MPAO1 P2, a genome-scale metabolic model of Pseudomonas aeruginosa MPAO1 P2, version 2.01: 3 reactions and 11 genes.
Reactions are grouped by the subsystem they have in other AGORA2 strains.

1. 3-Hydroxy-OPC4-CoA :NAD+ Oxidoreductase
   3-Hydroxy-OPC4-CoA + NAD+ ⇌ 3-Oxo-OPC4-CoA + H+ + NADH  (cytoplasm)
   Genes: O1Q_RS52455 or O1Q_RS39185 or O1Q_RS42045 or WP_003113884.1 or O1Q_RS40610 or WP_003114595.1 or WP_003102518.1 or WP_003114059.1 or O1Q_RS55460 or O1Q_RS35540 or WP_003100703.1

2. 3-Hydroxy-OPC6-CoA:NAD+ Oxidoreductase
   3-Hydroxy-OPC6-CoA + NAD+ ⇌ 3-Oxo-OPC6-CoA + H+ + NADH  (cytoplasm)
   Genes: WP_003114595.1 or O1Q_RS52455 or O1Q_RS39185 or WP_003113884.1 or O1Q_RS40610 or O1Q_RS42045 or O1Q_RS55460 or WP_003100703.1 or O1Q_RS35540 or WP_003114059.1 or WP_003102518.1

3. 3-Hydroxy-OPC8-CoA:NAD+ Oxidoreductase
   3-Hydroxy-OPC8-CoA + NAD+ ⇌ 3-Oxo-OPC8-CoA + H+ + NADH  (cytoplasm)
   Genes: WP_003114059.1 or WP_003102518.1 or O1Q_RS35540 or WP_003100703.1 or O1Q_RS55460 or O1Q_RS52455 or O1Q_RS40610 or WP_003113884.1 or O1Q_RS42045 or O1Q_RS39185 or WP_003114595.1

Subsystem: Fatty acid biosynthesis